Strigolactone signaling

Organism: Oryza sativa aus subgroup
Source: Plant Reactome R-OKA-5654828; GO: response to strigolactone (GO:1902347)

Inferred computationally, by protein orthology, from the curated rice pathway; names of forms and residue numbers follow that pathway's proteins.

Part of: Hormone signaling, transport, and metabolism; Shoot gravitropism: development, growth, and architecture of shoot in response to gravity
Sub-pathways:
- Strigolactone biosynthesis

Steps:

1. proteosome mediated degradation of D53
Equation: D53/Ubiquitination complex → proteosome mediated degraded D53
Takes place in: nucleoplasm
Where:
  D53/Ubiquitination complex = complex of Ghost homologue of DWARF3 (D3), Ghost homologue of DWARF53 (D53), Ubiquitination complex, Homologues of E2
  Homologues of E2 = any of Os01t0819400-00, Os01t0658400-01

Genes (sub-pathways included) (4): Os01t0658400-01, Os01t0819400-00, Os02t0221900-01, Os02t0221900-02